tRNA charging in synthetic bacterium JCVI-Syn3A
Subsystem of mmsyn_V5_bmb_sw_exnh3_12 (SystemsBioinformatics/ecmtool), a genome-scale metabolic model of synthetic bacterium JCVI-Syn3A. It holds 19 reactions and 20 genes.
The model file names no subsystems; reactions are grouped by the subsystem or pathway that their identifiers have in BiGG, VMH, KEGG or MetaCyc, so a group may be only a fragment of its pathway.

1. Methionyl-tRNA synthetase, EC 6.1.1.10
   ATP + L-Methionine + TRNA(Met) → AMP + L-methionyl-tRNA(Met) + Diphosphate  (cytosol)
   Genes: MMSYN1_0012

2. Methionyl-tRNA formyltransferase, EC 2.1.2.9
   10-formyltetrahydrofolate tri-L-glutamate + L-methionyl-tRNA(Met) → N-formylmethionyl-tRNA(Met) + H+ + tetrahydrofolate tri-L-glutamate  (cytosol)
   Genes: MMSYN1_0390

3. Isoleucyl-tRNA synthetase, EC 6.1.1.5
   ATP + L-Isoleucine + TRNA(Ile) → AMP + L-Isoleucyl-tRNA(Ile) + Diphosphate  (cytosol)
   Genes: MMSYN1_0519

4. Valyl-tRNA synthetase, EC 6.1.1.9
   ATP + TRNA(Val) + L-Valine → AMP + Diphosphate + L-Valyl-tRNA(Val)  (cytosol)
   Genes: MMSYN1_0260

5. Leucyl-tRNA synthetase, EC 6.1.1.4
   ATP + L-Leucine + TRNA(Leu) → AMP + L-Leucyl-tRNA(Leu) + Diphosphate  (cytosol)
   Genes: MMSYN1_0634

6. Cysteinyl-tRNA synthetase, EC 6.1.1.15, 6.1.1.16
   ATP + L-Cysteine + TRNA(Cys) → AMP + L-Cysteinyl-tRNA(Cys) + Diphosphate  (cytosol)
   Genes: MMSYN1_0837

7. Arginyl-tRNA synthetase, EC 6.1.1.19
   L-Arginine + ATP + TRNA(Arg) → AMP + L-Arginyl-tRNA(Arg) + Diphosphate  (cytosol)
   Genes: MMSYN1_0535

8. Tyrosyl-tRNA synthetase, EC 6.1.1.1
   ATP + TRNA(Tyr) + L-Tyrosine → AMP + Diphosphate + L-Tyrosyl-tRNA(Tyr)  (cytosol)
   Genes: MMSYN1_0613

9. Tryptophanyl-tRNA synthetase, EC 6.1.1.2
   ATP + TRNA(Trp) + L-Tryptophan → AMP + Diphosphate + L-Tryptophanyl-tRNA(Trp)  (cytosol)
   Genes: MMSYN1_0308

10. Seryl-tRNA synthetase, EC 6.1.1.11
   ATP + L-Serine + TRNA(Ser) → AMP + Diphosphate + L-Seryl-tRNA(Ser)  (cytosol)
   Genes: MMSYN1_0061

11. Threonyl-tRNA synthetase, EC 6.1.1.3
   ATP + L-Threonine + TRNA(Thr) → AMP + Diphosphate + L-Threonyl-tRNA(Thr)  (cytosol)
   Genes: MMSYN1_0222

12. Prolyl-tRNA synthetase, EC 6.1.1.15
   ATP + L-Proline + TRNA(Pro) → AMP + Diphosphate + L-Prolyl-tRNA(Pro)  (cytosol)
   Genes: MMSYN1_0282

13. Aspartyl-tRNA synthetase, EC 6.1.1.12, 6.1.1.23
   L-Aspartate + ATP + TRNA(Asp) → AMP + L-Aspartyl-tRNA(Asp) + Diphosphate  (cytosol)
   Genes: MMSYN1_0287

14. Asparaginyl-tRNA synthetase, EC 6.1.1.22
   L-Asparagine + ATP + TRNA(Asn) → AMP + L-Asparaginyl-tRNA(Asn) + Diphosphate  (cytosol)
   Genes: MMSYN1_0076

15. Lysyl-tRNA synthetase, EC 6.1.1.6
   ATP + L-Lysine + TRNA(Lys) → AMP + L-lysyl-tRNA(Lys) + Diphosphate  (cytosol)
   Genes: MMSYN1_0064

16. Histidyl-tRNA synthetase, EC 6.1.1.21
   ATP + L-Histidine + TRNA(His) → AMP + L-Histidyl-tRNA(His) + Diphosphate  (cytosol)
   Genes: MMSYN1_0288

17. Phenylalanyl-tRNA synthetase, EC 6.1.1.20
   ATP + L-Phenylalanine + TRNA(Phe) → AMP + L-Phenylalanyl-tRNA(Phe) + Diphosphate  (cytosol)
   Genes: MMSYN1_0528 and MMSYN1_0529

18. Alanyl-tRNA synthetase, EC 6.1.1.7
   L-Alanine + ATP + TRNA(Ala) → L-Alanyl-tRNA(Ala) + AMP + Diphosphate  (cytosol)
   Genes: MMSYN1_0163

19. Glycyl-tRNA synthetase, EC 6.1.1.14
   ATP + Glycine + TRNA(Gly) → AMP + Glycyl-tRNA(Gly) + Diphosphate  (cytosol)
   Genes: MMSYN1_0405